Organism: Phyllobacterium sophorae. Proteins placed by automatic annotation (unreviewed entries).

Sub-pathway: 1-deoxy-D-xylulose 5-phosphate from D-glyceraldehyde 3-phosphate and pyruvate
Step 1 of 1: 1-deoxy-D-xylulose-5-phosphate synthase (EC 2.2.1.7). Genes: dxs (CU103_23235, A0A2P7B4A9)
  D-glyceraldehyde 3-phosphate + pyruvate + H(+) = 1-deoxy-D-xylulose 5-phosphate + CO2 [RHEA:12605]

Pathway: 1-deoxy-D-xylulose 5-phosphate biosynthesis (metabolic intermediate biosynthesis) in Phyllobacterium sophorae.
